Riboflavin biosynthesis in Sphingomonas jeddahensis

Class: Cofactor biosynthesis. Proteins placed by automatic annotation (unreviewed entries).

Sub-pathway: 2-hydroxy-3-oxobutyl phosphate from D-ribulose 5-phosphate
Step 1 of 1: 3,4-dihydroxy-2-butanone-4-phosphate synthase (EC 4.1.99.12). Genes: ribBA (SPHI_08630, A0A1V2EWV6)
  D-ribulose 5-phosphate = (2S)-2-hydroxy-3-oxobutyl phosphate + formate + H(+) [RHEA:18457]

Sub-pathway: 5-amino-6-(D-ribitylamino)uracil from GTP
Step 1 of 4: GTP cyclohydrolase II (EC 3.5.4.25). Genes: ribA (SPHI_12740, A0A1V2EWE1)
  GTP + 4 H2O = 2,5-diamino-6-hydroxy-4-(5-phosphoribosylamino)-pyrimidine + formate + 2 phosphate + 3 H(+) [RHEA:23704]
Step 2 of 4: diaminohydroxyphosphoribosylaminopyrimidine deaminase (EC 3.5.4.26); 5-amino-6-(5-phosphoribosylamino)uracil reductase (EC 1.1.1.193). Genes: ribD (SPHI_08610, A0A1V2EVZ7)
  2,5-diamino-6-hydroxy-4-(5-phosphoribosylamino)-pyrimidine + H2O + H(+) = 5-amino-6-(5-phospho-D-ribosylamino)uracil + NH4(+) [RHEA:21868]
  5-amino-6-(5-phospho-D-ribitylamino)uracil + NADP(+) = 5-amino-6-(5-phospho-D-ribosylamino)uracil + NADPH + H(+) [RHEA:17845]

Sub-pathway: riboflavin from 2-hydroxy-3-oxobutyl phosphate and 5-amino-6-(D-ribitylamino)uracil
Step 1 of 2: 6,7-dimethyl-8-ribityllumazine synthase (EC 2.5.1.78). Genes: ribH1 (SPHI_08640, A0A1V2EVQ3)
  (2S)-2-hydroxy-3-oxobutyl phosphate + 5-amino-6-(D-ribitylamino)uracil = 6,7-dimethyl-8-(1-D-ribityl)lumazine + phosphate + 2 H2O + H(+) [RHEA:26152]
